# Homologous recombination - Jiella pelagia
KEGG pathway jie03440
Organism: Jiella pelagia (Prokaryotes > Bacteria > Alphaproteobacteria > Jiella)
Projected from a reference pathway through KEGG orthologs, so not all of it need apply to this organism.
Only part of this genome's gene assignments is listed here.
Class: Genetic Information Processing > Replication and repair

## Genes
  ruvC (OH818_19835): crossover junction endodeoxyribonuclease RuvC [K01159; EC 3.1.21.10]
  dnaG (OH818_26150): DNA primase [K02316; EC 2.7.7.101]
  OH818_11020: DNA polymerase III subunit chi [K02339; EC 2.7.7.7]
  holA (OH818_11735): DNA polymerase III subunit delta [K02340; EC 2.7.7.7]
  OH818_26490: DNA polymerase III subunit delta' [K02341; EC 2.7.7.7]
  OH818_17335: DNA polymerase III subunit gamma/tau [K02343; EC 2.7.7.7]
  ssb (OH818_01635): single-stranded DNA-binding protein [K03111]
  ssb (OH818_26910): single-stranded DNA-binding protein [K03111]
  ruvA (OH818_04305): Holliday junction branch migration protein RuvA [K03550]
  ruvB (OH818_04290): Holliday junction branch migration DNA helicase RuvB [K03551; EC 5.6.2.4]
  recA (OH818_23910): recombinase RecA [K03553]
  OH818_04865: RecX family transcriptional regulator [K03565]
  recO (OH818_06790): DNA repair protein RecO [K03584]
  recN (OH818_22585): DNA repair protein RecN [K03631]
  recQ (OH818_03895): DNA helicase RecQ [K03654; EC 5.6.2.4]
  recG (OH818_05430): ATP-dependent DNA helicase RecG [K03655; EC 5.6.2.4]
  OH818_06980: primosomal protein N' [K04066; EC 5.6.2.4]
  OH818_09720: PD-(D/E)XK nuclease family protein [K16898; EC 5.6.2.4, 3.1.-.-]
  addB (OH818_09710): double-strand break repair protein AddB [K16899; EC 5.6.2.4, 3.1.-.-]
